A KEGG organism pathway
Organism: Alistipes finegoldii (Prokaryotes > Bacteria > Bacteroidota > Alistipes)
Derived from the reference map by orthology, which does not show that the pathway is active here.

Reactions
- L-Aspartate => 4-Phospho-L-aspartate. ATP + L-Aspartate <=> ADP + 4-Phospho-L-aspartate (R00480, EC 2.7.2.4). Catalysed by aspartate kinase: Alfi_0907.
- Pyruvate + L-Aspartate 4-semialdehyde => (2S,4S)-4-Hydroxy-2,3,4,5-tetrahydrodipicolinate. L-Aspartate 4-semialdehyde + Pyruvate <=> (2S,4S)-4-Hydroxy-2,3,4,5-tetrahydrodipicolinate + H2O (R10147, EC 4.3.3.7). Catalysed by 4-hydroxy-tetrahydrodipicolinate synthase: Alfi_2891.
- (2S,4S)-4-Hydroxy-2,3,4,5-tetrahydrodipicolinate => 2,3,4,5-Tetrahydrodipicolinate. 2,3,4,5-Tetrahydrodipicolinate + NAD+ + H2O <=> (2S,4S)-4-Hydroxy-2,3,4,5-tetrahydrodipicolinate + NADH + H+ (R04198, EC 1.17.1.8). Catalysed by 4-hydroxy-tetrahydrodipicolinate reductase: Alfi_3295.
- (2S,4S)-4-Hydroxy-2,3,4,5-tetrahydrodipicolinate => 2,3,4,5-Tetrahydrodipicolinate. 2,3,4,5-Tetrahydrodipicolinate + NADP+ + H2O <=> (2S,4S)-4-Hydroxy-2,3,4,5-tetrahydrodipicolinate + NADPH + H+ (R04199, EC 1.17.1.8). Catalysed by 4-hydroxy-tetrahydrodipicolinate reductase: Alfi_3295.

Other genes on the map
- Alfi_0902: aspartate-semialdehyde dehydrogenase [K00133; EC 1.2.1.11]

Name of this pathway: Monobactam biosynthesis - Alistipes finegoldii
KEGG pathway afd00261
Class: Metabolism > Biosynthesis of other secondary metabolites
